# APOA1
Organism: Homo sapiens
Evidence: text mining, prediction, high-throughput screens or automatic expansion of pathway diagrams; not curated as such by hand
Identifier: P02647
Protein name: Apolipoprotein A-I

Text-mined or predicted regulation:
PITX2 (Pituitary homeobox 2) induces transcription of APOA1 [ExTRI; PMID 10866832, 1321332, 7896852, 8175747]
CEBPG (CCAAT/enhancer-binding protein gamma) induces transcription of APOA1 [ExTRI; PMID 15109267, 8175747]
NR1H3 (Oxysterols receptor LXR-alpha) induces transcription of APOA1 [GEREDB; PMID 11035776, 17026988]
RXRA (Retinoic acid receptor RXR-alpha) induces transcription of APOA1 [ENCODE-proximal, GEREDB; PMID 1321332, 9392425]
AHR (Aryl hydrocarbon receptor) induces transcription of APOA1 [ExTRI; PMID 22727790]
ELK3 (ETS domain-containing protein Elk-3) induces transcription of APOA1 [ExTRI; PMID 9003181]
GATA1 (Erythroid transcription factor) induces transcription of APOA1 [GEREDB; PMID 9507986]
HR (Lysine-specific demethylase hairless) induces transcription of APOA1 [ExTRI; PMID 22727790]
NFKB1 complex induces transcription of APOA1 [ExTRI; PMID 12882972]
NFKB1+NFKB2 complex induces transcription of APOA1 [ExTRI; PMID 12882972]
NFKB1+REL complex induces transcription of APOA1 [ExTRI; PMID 12882972]
NFKB1+RELA complex induces transcription of APOA1 [ExTRI; PMID 12882972]
NFKB1+RELB complex induces transcription of APOA1 [ExTRI; PMID 12882972]
NFKB2 complex induces transcription of APOA1 [ExTRI; PMID 12882972]
NFKB2+REL complex induces transcription of APOA1 [ExTRI; PMID 12882972]
NFKB2+RELA complex induces transcription of APOA1 [ExTRI; PMID 12882972]
NFKB2+RELB complex induces transcription of APOA1 [ExTRI; PMID 12882972]
NR1H4 (Bile acid receptor) induces transcription of APOA1 [ExTRI; PMID 11927623]
NR1I3 (Nuclear receptor subfamily 1 group I member 3) induces transcription of APOA1 [ExTRI; PMID 18441373]
RARB (Retinoic acid receptor beta) induces transcription of APOA1 [GEREDB; PMID 9392425]
REL complex induces transcription of APOA1 [ExTRI; PMID 12882972]
RELA complex induces transcription of APOA1 [ExTRI; PMID 12882972]
RELA+RELB complex induces transcription of APOA1 [ExTRI; PMID 12882972]
RELB complex induces transcription of APOA1 [ExTRI; PMID 12882972]
REL+RELA complex induces transcription of APOA1 [ExTRI; PMID 12882972]
REL+RELB complex induces transcription of APOA1 [ExTRI; PMID 12882972]
RORA (Nuclear receptor ROR-alpha) induces transcription of APOA1 [ExTRI; PMID 9278389]
ZGLP1 (GATA-type zinc finger protein 1) induces transcription of APOA1 [ExTRI; PMID 22901716]
Transcription factors without a cited paper, each regulates transcription of APOA1: AR, PPARD, SP3 [RegNetwork, TRED, DoRothEA confidence D]; CTCF, FOXP1 [PAZAR, DoRothEA confidence D]; E2F4 [HOCOMOCO, PAZAR, DoRothEA confidence C]; EP300, HNF4G [ENCODE-proximal]; RARA [JASPAR, PAZAR, DoRothEA confidence C]
Transcription factors without a cited paper, each represses transcription of APOA1: NR2F6 [TFactS, TRRD, DoRothEA confidence D]